# Solute transport > channels > VIC superfamily > voltage-gated calcium cation channel (TPC)

Organism: Spirodela polyrhiza
Source: MapMan bin assignment (PLAZA 5.0)

Genes assigned to this bin (1):
- Spipo14G0028300

Identifier: 24.3.2.1
Parent bin: Solute transport > channels > VIC superfamily
